Clusters of the STRING functional association network
Organism: Mediterraneibacter gnavus

Mixed, incl. Acyltransferase family, and Aminoacyltransferase activity: CDL27_08770, CDL27_08765, CDL23_03835, CDL23_03840, CDL23_03845
Mixed, incl. CobW/HypB/UreG, nucleotide-binding domain, and ABC-2 family transporter protein: CDL27_14050, CDL27_14055, truA, nrdR, CDL27_14080, CDL27_14085
Mixed, incl. Gas transport, and Virion: CDL18_05075, CDL18_05070, CDL27_08945, CDL23_02300, CDL27_08895, GCA_900067245_03498
Mixed, incl. Rad50/SbcC-type AAA domain, and Mre11 nuclease, N-terminal metallophosphatase domain: CDL27_09640, sbcD, CDL25_04715, CDL23_11925, CDL27_09665, CDL27_09670, CDL23_11940
Mixed, incl. Regulation of cell shape, and Cell division: CDL27_00305, CDL18_03575, CDL18_03570, minD, minC, CDL25_01755, mreD, mreC, CDL25_01740, CDL25_01735, CDL18_03530, CDL27_00245, CDL25_01720, miaA, miaB, CDL27_04765, alr, CDL23_00285, CDL18_01395, CDL27_13785, CDL20_03195, CDL27_13755, GCA_900067245_00802, GCA_900067245_00981, CDL27_01310, CDL23_03305, murA, CDL27_09505, CDL23_14240, CDL23_14190, murG, murF, ddl, murC, CDL20_07910, murB, CDL25_06925, ftsE, CDL25_06260, CDL25_06255, CDL18_04835, CDL25_06245, CDL23_06985, murE, ychF, lgt, CDL23_10025, mraZ, mraW, CDL27_02985, CDL25_03865, mraY, murD, CDL18_10615, ftsZ, CDL27_04230, GCA_900067245_03417, CDL20_11875, CDL27_00955
Mixed, incl. Regulation of cell shape, and Penicillin-binding Protein dimerisation domain: CDL27_00305, CDL18_03575, CDL18_03570, minD, minC, CDL25_01755, mreD, mreC, CDL25_01740, CDL25_01735, CDL18_03530, CDL27_00245, CDL25_01720, miaA, miaB, alr, CDL23_00285, CDL18_01395, CDL27_13785, murA, CDL27_09505, CDL23_14190, murG, murF, ddl, murC, CDL20_07910, murB, CDL23_06985, murE, ychF, lgt, CDL23_10025, mraZ, mraW, CDL27_02985, CDL25_03865, mraY, murD, CDL18_10615, ftsZ, CDL27_04230, GCA_900067245_03417, CDL20_11875, CDL27_00955
Mixed, incl. Regulation of cell shape, and Penicillin-binding Protein dimerisation domain: CDL18_03575, CDL18_03570, minD, minC, CDL25_01755, mreD, mreC, CDL25_01740, CDL25_01735, CDL18_03530, CDL27_00245, CDL25_01720, miaA, miaB, alr, CDL23_00285, CDL18_01395, murA, CDL23_14190, murG, murF, ddl, murC, CDL20_07910, murB, CDL23_06985, murE, ychF, lgt, CDL23_10025, mraZ, mraW, CDL27_02985, CDL25_03865, mraY, murD, CDL18_10615, ftsZ, GCA_900067245_03417
Mixed, incl. Peptidoglycan synthesis, and Cell division site: alr, CDL23_00285, CDL18_01395, murA, murG, murF, ddl, murC, murB, CDL23_06985, murE, ychF, lgt, CDL23_10025, mraZ, mraW, CDL27_02985, CDL25_03865, mraY, murD, CDL18_10615, ftsZ
Peptidoglycan synthesis, and Cell cycle protein: alr, murA, murG, murF, ddl, murC, murB, murE, CDL23_10025, CDL27_02985, CDL25_03865, mraY, murD, CDL18_10615
Peptidoglycan synthesis: murA, murG, murC, murB, murE, mraY, murD
Structural constituent of ribosome: rpsI, rpsF, rpsK, rpsD, rpoA, rpsP, rpsO
Mixed, incl. Regulation of cell cycle, and Regulation of cell shape: CDL18_03575, CDL18_03570, minD, minC, CDL25_01755, mreD, mreC, CDL25_01740, CDL25_01735, CDL18_03530, CDL27_00245, CDL25_01720, miaA, miaB
Mixed, incl. Cell shape determining protein MreB, and Cell cycle protein: CDL18_03575, CDL25_01755, mreD, mreC, CDL25_01740
Mixed, incl. TRAM domain, and FAD dependent protein: CDL18_03530, CDL27_00245, CDL25_01720, miaA, miaB
Peptidase S11, D-alanyl-D-alanine carboxypeptidase A: CDL27_00305, CDL27_13785, CDL27_04230, CDL20_11875, CDL27_00955
Mixed, incl. NlpC/P60 family, and Cell Wall Hydrolase: GCA_900067245_00802, GCA_900067245_00981, CDL27_01310, CDL23_03305, CDL23_14240, CDL25_06925, ftsE, CDL25_06260, CDL25_06255, CDL18_04835, CDL25_06245
Mixed, incl. NlpC/P60 family, and Cell Wall Hydrolase: GCA_900067245_00802, GCA_900067245_00981, CDL27_01310, CDL23_03305, CDL23_14240, CDL25_06925
Mixed, incl. Peptidase M23, and Peptidase M50: ftsE, CDL25_06260, CDL25_06255, CDL18_04835, CDL25_06245
Mixed, incl. Cation efflux family, and D-Glutamine and D-glutamate metabolism: CDL23_10465, CDL23_10475, CDL18_02490, murI, CDL25_05220
Mixed, incl. Cell differentiation, and Stage III sporulation protein D: CDL18_03490, CDL23_01190, CDL18_03480, CDL23_01180, CDL23_01175, ybeY, CDL18_03460, CDL27_00160, CDL23_01155, CDL23_01145, CDL18_03435, CDL27_00135, spoIVA, CDL23_00520, CDL25_00560, CDL27_01600, sigK, CDL25_09040, CDL25_09035, CDL24_08610, sigF, spoIIAB, CDL18_07735, CDL18_05795, CDL23_13055, CDL25_09360, CDL25_09365, CDL24_03010, CDL24_03005, CDL27_10895, CDL27_13510, SpoIIID, GCA_900067245_02419, CDL27_16760, CDL18_04770, era, spoVT, CDL27_02295, CDL23_05880, CDL18_10690, GCA_900067245_03196, CDL27_02950, CDL18_10595, CDL25_03820, CDL25_03545, gpr, CDL27_04430, spoIIIAA, CDL24_13405, spoIIIAC, CDL20_12700, CDL27_09855, CDL18_13360, CDL27_09865, CDL18_13370, spoIVB, spo0A, CDL18_10940, CDL27_00690
Cell differentiation, and Stage III sporulation protein D: spoIVA, CDL23_00520, CDL25_00560, CDL27_01600, sigK, CDL25_09040, CDL25_09035, CDL24_08610, sigF, spoIIAB, CDL18_07735, CDL18_05795, CDL23_13055, CDL25_09360, CDL25_09365, CDL24_03010, CDL24_03005, CDL27_10895, CDL27_13510, SpoIIID, GCA_900067245_02419, CDL27_16760, CDL18_04770, spoVT, CDL27_02295, CDL23_05880, CDL18_10690, GCA_900067245_03196, CDL27_02950, CDL18_10595, CDL25_03820, CDL25_03545, gpr, CDL27_04430, spoIIIAA, CDL24_13405, spoIIIAC, CDL20_12700, CDL27_09855, CDL18_13360, CDL27_09865, CDL18_13370, spoIVB, spo0A, CDL18_10940, CDL27_00690
Cell differentiation, and Stage III sporulation protein D: spoIVA, CDL23_00520, CDL25_00560, sigK, CDL25_09040, CDL25_09035, CDL24_08610, sigF, spoIIAB, CDL18_07735, CDL18_05795, CDL24_03010, CDL24_03005, CDL27_10895, CDL27_13510, SpoIIID, GCA_900067245_02419, CDL27_16760, CDL18_04770, spoVT, CDL18_10690, GCA_900067245_03196, CDL27_02950, CDL18_10595, CDL25_03820, CDL25_03545, gpr, CDL27_04430, spoIIIAA, CDL24_13405, spoIIIAC, CDL20_12700, CDL27_09855, CDL18_13360, CDL27_09865, CDL18_13370, spoIVB, spo0A, CDL18_10940, CDL27_00690
Cell differentiation: spoIVA, CDL25_00560, sigK, CDL25_09040, CDL25_09035, CDL24_08610, sigF, spoIIAB, CDL18_07735, CDL18_05795, CDL27_10895, CDL27_13510, SpoIIID, GCA_900067245_02419, CDL27_16760, spoVT, CDL27_02950, CDL18_10595, CDL25_03820, CDL25_03545, gpr, CDL27_04430, spoIIIAA, CDL24_13405, spoIIIAC, CDL20_12700, CDL27_09855, CDL18_13360, CDL27_09865, CDL18_13370, spoIVB, spo0A, CDL18_10940, CDL27_00690
Cell differentiation, and Stage III sporulation protein D: spoIVA, CDL25_00560, CDL25_09040, CDL25_09035, CDL24_08610, sigF, spoIIAB, CDL18_07735, CDL27_10895, CDL27_13510, SpoIIID, GCA_900067245_02419, CDL27_16760, spoVT, CDL27_02950, CDL18_10595, CDL25_03820, gpr, CDL27_04430, spoIVB, spo0A, CDL18_10940, CDL27_00690
Cell differentiation, and Stage III sporulation protein D: spoIVA, CDL27_10895, CDL27_13510, SpoIIID, GCA_900067245_02419, CDL27_16760, spoVT, CDL27_02950, CDL18_10595, CDL25_03820, gpr, CDL27_04430, spoIVB, spo0A, CDL18_10940, CDL27_00690
Mixed, incl. Endospore-forming forespore, and Asexual sporulation: spoIVA, CDL27_10895, CDL27_13510, SpoIIID, CDL27_02950, CDL18_10595
Mixed, incl. Sporulation initiation factor Spo0A C terminal, and SpoVT-AbrB domain: GCA_900067245_02419, CDL27_16760, spoVT, CDL25_03820, spoIVB, spo0A
L28p-like, and Structural constituent of ribosome: rpmF, rpmI, rpmE, rpmH, rpsT, rpsU, rpmB
Mixed, incl. SpoVA, and Spore wall: CDL25_00560, CDL25_09040, CDL25_09035, CDL24_08610, sigF, spoIIAB, CDL18_07735
Stage III sporulation protein AC/AD family, and Sporulation: spoIIIAC, CDL20_12700, CDL27_09855, CDL18_13360, CDL27_09865, CDL18_13370
Mixed, incl. Ribosome biogenesis, and YabP family: CDL18_03490, CDL23_01190, CDL18_03480, CDL23_01180, CDL23_01175, ybeY, CDL18_03460, CDL27_00160, CDL23_01155, CDL23_01145, CDL18_03435, CDL27_00135, era
Mixed, incl. Ribosome biogenesis, and YabP family: CDL23_01175, ybeY, CDL18_03460, CDL27_00160, CDL23_01155, era
Mixed, incl. Isoprene biosynthesis, and DNA catabolic process: ispF, ispG, dxr, ispD, CDL27_12140, ispE, CDL18_13380, nusB, xseA, xseB, CDL27_09900, dxs, CDL25_12060, nadK, argR, recN
Mixed, incl. DNA catabolic process, and Isoprenoid synthase domain superfamily: xseA, xseB, CDL27_09900, CDL25_12060, nadK, argR, recN
Isoprene biosynthesis: ispF, ispG, dxr, ispD, CDL27_12140, ispE, dxs
Mixed, incl. Protein of unknown function (DUF1292), and RNA capping: CDL27_08280, typA, CDL18_01605, CDL25_02660, CDL18_09815, rnj, CDL18_09825, CDL18_09830, CDL18_09835, CDL18_09840, CDL18_09845, CDL18_10445, CDL20_04500
Mixed, incl. RNA capping, and O-methyltransferase activity: CDL25_02660, CDL18_09815, rnj, CDL18_09825, CDL18_09830, CDL18_09835, CDL18_09840
Mixed, incl. Glycerol metabolic process, and Met-10+ like-protein: CDL23_00295, CDL18_10675, CDL23_10020, CDL23_10015, CDL24_09030, CDL18_10955, CDL24_10955, recG, rsmD, coaD, CDL18_10925
DegV, and Alkaline shock protein Asp23: CDL23_00295, CDL23_10020, CDL24_09030, CDL18_10955, CDL24_10955
Mixed, incl. Nucleotide-diphospho-sugar transferases, and HAD superfamily: CDL27_10455, CDL27_10450, CDL27_10445, CDL27_10440, CDL25_01420, CDL27_10425, rfbD, CDL27_10405, CDL27_10400, CDL27_10395, CDL18_01320, rfbC, rfbA, rfbB, CDL27_10370, CDL27_10365, GCA_900067245_00501, GCA_900067245_00502, CDL27_10360, CDL25_12205, CDL27_10345, dacA, CDL27_10335, CDL18_01380, CDL23_03955, recD2, CDL27_15885, CDL25_04100, CDL27_15895, CDL27_16360, CDL27_11335, CDL25_14210, GCA_900067245_02066, CDL27_15010, CDL20_06775, CDL18_11255, CDL27_15030, GCA_900067245_02142, CDL23_11020, CDL18_11270, CDL27_15045, CDL25_11310, CDL25_11305, CDL25_11300, CDL23_10415, CDL25_04800, CDL25_04745, CDL27_02065, CDL27_10005, CDL27_10010, CDL27_10015
